CMP-3-deoxy-D-manno-octulosonate biosynthesis in Marnyiella aurantia

Class: Nucleotide-sugar biosynthesis. Proteins placed by automatic annotation (unreviewed entries).

Sub-pathway: CMP-3-deoxy-D-manno-octulosonate from 3-deoxy-D-manno-octulosonate and CTP
Step 1 of 1: 3-deoxy-manno-octulosonate cytidylyltransferase (EC 2.7.7.38). Genes: kdsB (H2507_02055, A0A7D7LMQ7)
  3-deoxy-alpha-D-manno-oct-2-ulosonate + CTP = CMP-3-deoxy-beta-D-manno-octulosonate + diphosphate [RHEA:23448]
